A KEGG organism pathway
Organism: Camelina sativa (false flax) (Eukaryotes > Plants > Eudicots > Mustard family)
The steps and any description are KEGG's general ones. This genome's genes are matched to them by orthology.

Interactions and regulation (reference wiring, genes placed by orthology)
- Key: -> activation, -| inhibition, => induced expression, =| repressed expression, --- binding, -+- dissociation, ..> indirect effect, -/- lost interaction, ... state change.
- 104708237 [PEX1]/104734871 [PEX1]/104769060 [PEX1] is linked to 104738793 [PEX6]/104754408 [PEX6]/104778537 [PEX6] (relation type not given)
- 104757249 [PEX7]/104770269 [PEX7] is linked to 104726179 [PEX5]/104732989 [PEX5]/104761686 [PEX5] (relation type not given)
- 104726179 [PEX5]/104732989 [PEX5]/104761686 [PEX5] is linked to 104726883 [PEX14]/104740444 [PEX14]/104762413 [PEX14] (relation type not given)
- 104764481 [PEX13] is linked to 104726883 [PEX14]/104740444 [PEX14]/104762413 [PEX14] (relation type not given)

Genes
- 104701185: isocitrate dehydrogenase [K00031; EC 1.1.1.42]
- 104705732: isocitrate dehydrogenase [K00031; EC 1.1.1.42]
- 104735477: isocitrate dehydrogenase [K00031; EC 1.1.1.42]
- 104750377: isocitrate dehydrogenase [K00031; EC 1.1.1.42]
- 104758913: isocitrate dehydrogenase [K00031; EC 1.1.1.42]
- 104769695: isocitrate dehydrogenase [K00031; EC 1.1.1.42]
- 104779393: isocitrate dehydrogenase [K00031; EC 1.1.1.42]
- 104787608: isocitrate dehydrogenase [K00031; EC 1.1.1.42]
- 109124638: isocitrate dehydrogenase [K00031; EC 1.1.1.42]
- 104716647: LOW QUALITY PROTEIN: xanthine dehydrogenase 1-like [K00106; EC 1.17.1.4, 1.17.3.2]
- 104721300: xanthine dehydrogenase 1 [K00106; EC 1.17.1.4, 1.17.3.2]
- 104729731: xanthine dehydrogenase 1-like isoform X2 [K00106; EC 1.17.1.4, 1.17.3.2]
- 104711730: acyl-coenzyme A oxidase 4, peroxisomal [K00232; EC 1.3.3.6]
- 104718683: peroxisomal acyl-coenzyme A oxidase 1 [K00232; EC 1.3.3.6]
- 104723425: peroxisomal acyl-coenzyme A oxidase 1 [K00232; EC 1.3.3.6]
- 104727159: acyl-coenzyme A oxidase 2, peroxisomal [K00232; EC 1.3.3.6]
- 104731909: peroxisomal acyl-coenzyme A oxidase 1 [K00232; EC 1.3.3.6]
- 104739183: acyl-coenzyme A oxidase 3, peroxisomal [K00232; EC 1.3.3.6]
- 104742877: acyl-coenzyme A oxidase 2, peroxisomal isoform X1 [K00232; EC 1.3.3.6]
- 104754789: acyl-coenzyme A oxidase 3, peroxisomal-like [K00232; EC 1.3.3.6]
- 104762678: acyl-coenzyme A oxidase 2, peroxisomal [K00232; EC 1.3.3.6]
- 104764178: acyl-coenzyme A oxidase 3, peroxisomal [K00232; EC 1.3.3.6]
- 104781021: acyl-coenzyme A oxidase 4, peroxisomal [K00232; EC 1.3.3.6]
- 104784208: putative peroxisomal acyl-coenzyme A oxidase 1.2 [K00232; EC 1.3.3.6]
- 104785976: putative peroxisomal acyl-coenzyme A oxidase 1.2 [K00232; EC 1.3.3.6]
- 104791430: acyl-coenzyme A oxidase 4, peroxisomal isoform X1 [K00232; EC 1.3.3.6]
- 104792336: LOW QUALITY PROTEIN: putative peroxisomal acyl-coenzyme A oxidase 1.2 [K00232; EC 1.3.3.6]
- 104702980: probable sarcosine oxidase [K00306; EC 1.5.3.1, 1.5.3.7]
- 104713909: probable sarcosine oxidase [K00306; EC 1.5.3.1, 1.5.3.7]
- 104752098: probable sarcosine oxidase [K00306; EC 1.5.3.1, 1.5.3.7]
- 104747267: serine--glyoxylate aminotransferase-like [K00830; EC 2.6.1.44, 2.6.1.45, 2.6.1.51]
- 104766621: serine--glyoxylate aminotransferase isoform X2 [K00830; EC 2.6.1.44, 2.6.1.45, 2.6.1.51]
- 104793777: serine--glyoxylate aminotransferase isoform X1 [K00830; EC 2.6.1.44, 2.6.1.45, 2.6.1.51]
- 104707052: mevalonate kinase [K00869; EC 2.7.1.36]
- 104736766: mevalonate kinase [K00869; EC 2.7.1.36]
- MK (104771212): mevalonate kinase [K00869; EC 2.7.1.36]
- 104707587: malonyl-CoA decarboxylase, mitochondrial-like [K01578; EC 4.1.1.9]
- 104717084: malonyl-CoA decarboxylase, mitochondrial [K01578; EC 4.1.1.9]
- 104773295: LOW QUALITY PROTEIN: malonyl-CoA decarboxylase, mitochondrial-like [K01578; EC 4.1.1.9]
- 104703497: hydroxymethylglutaryl-CoA lyase [K01640; EC 4.1.3.4]
- 104752582: hydroxymethylglutaryl-CoA lyase [K01640; EC 4.1.3.4]
- 104787056: hydroxymethylglutaryl-CoA lyase [K01640; EC 4.1.3.4]
- 104699492: long chain acyl-CoA synthetase 1-like [K01897; EC 6.2.1.3]
- 104702542: long chain acyl-CoA synthetase 9, chloroplastic [K01897; EC 6.2.1.3]
- 104704077: long chain acyl-CoA synthetase 3 [K01897; EC 6.2.1.3]
- 104707043: long chain acyl-CoA synthetase 7, peroxisomal-like [K01897; EC 6.2.1.3]
- 104707388: long chain acyl-CoA synthetase 5-like [K01897; EC 6.2.1.3]
- 104713428: long chain acyl-CoA synthetase 9, chloroplastic [K01897; EC 6.2.1.3]
- 104714806: long chain acyl-CoA synthetase 3 [K01897; EC 6.2.1.3]
- 104717907: long chain acyl-CoA synthetase 4 isoform X1 [K01897; EC 6.2.1.3]
- LACS6 (104718436): long chain acyl-CoA synthetase 6, peroxisomal [K01897; EC 6.2.1.3]
- 104719049: long-chain-fatty-acid--[acyl-carrier-protein] ligase AEE15, chloroplastic isoform X1 [K01897; EC 6.2.1.3]
- 104719445: LOW QUALITY PROTEIN: long chain acyl-CoA synthetase 5-like [K01897; EC 6.2.1.3]
- 104722623: long chain acyl-CoA synthetase 4 [K01897; EC 6.2.1.3]
- 104731083: long chain acyl-CoA synthetase 4 [K01897; EC 6.2.1.3]
- 104732271: long-chain-fatty-acid--[acyl-carrier-protein] ligase AEE15, chloroplastic-like [K01897; EC 6.2.1.3]
- 104736756: long chain acyl-CoA synthetase 7, peroxisomal [K01897; EC 6.2.1.3]
- 104742468: long chain acyl-CoA synthetase 2-like [K01897; EC 6.2.1.3]
- 104744759: long chain acyl-CoA synthetase 6, peroxisomal-like isoform X1 [K01897; EC 6.2.1.3]
- 104746892: probable acyl-activating enzyme 16, chloroplastic isoform X1 [K01897; EC 6.2.1.3]
- 104747121: long chain acyl-CoA synthetase 8 [K01897; EC 6.2.1.3]
- 104751654: long chain acyl-CoA synthetase 9, chloroplastic-like [K01897; EC 6.2.1.3]
- 104753111: long chain acyl-CoA synthetase 3-like [K01897; EC 6.2.1.3]
- 104758249: long chain acyl-CoA synthetase 2 [K01897; EC 6.2.1.3]
- 104764277: long chain acyl-CoA synthetase 6, peroxisomal [K01897; EC 6.2.1.3]
- 104766298: probable acyl-activating enzyme 16, chloroplastic isoform X1 [K01897; EC 6.2.1.3]
- 104766484: long chain acyl-CoA synthetase 8 [K01897; EC 6.2.1.3]
- 104771203: long chain acyl-CoA synthetase 7, peroxisomal [K01897; EC 6.2.1.3]
- 104779241: long chain acyl-CoA synthetase 2-like [K01897; EC 6.2.1.3]
- 104783313: long chain acyl-CoA synthetase 1-like isoform X1 [K01897; EC 6.2.1.3]
- 104784574: long chain acyl-CoA synthetase 1-like [K01897; EC 6.2.1.3]
- 104784575: long chain acyl-CoA synthetase 1-like [K01897; EC 6.2.1.3]
- 104788806: probable acyl-activating enzyme 16, chloroplastic isoform X1 [K01897; EC 6.2.1.3]
- 104790454: long chain acyl-CoA synthetase 8 [K01897; EC 6.2.1.3]
- 104793712: long chain acyl-CoA synthetase 1 isoform X1 [K01897; EC 6.2.1.3]
- 104770385: nudix hydrolase 19, chloroplastic [K03426; EC 3.6.1.22]
- 104716627: catalase [K03781; EC 1.11.1.6]
- 104721278: catalase [K03781; EC 1.11.1.6]
- 104729703: catalase [K03781; EC 1.11.1.6]
- 104740758: catalase [K03781; EC 1.11.1.6]
- 104740759: catalase [K03781; EC 1.11.1.6]
- 104756416: catalase [K03781; EC 1.11.1.6]
- 104756417: catalase [K03781; EC 1.11.1.6]
- 104776181: catalase [K03781; EC 1.11.1.6]
- 104776182: catalase [K03781; EC 1.11.1.6]
- 104711316: superoxide dismutase [Fe] 2, chloroplastic-like isoform X1 [K04564; EC 1.15.1.1]
- 104725612: superoxide dismutase [Fe] 2, chloroplastic-like isoform X1 [K04564; EC 1.15.1.1]
- 104730931: superoxide dismutase [Fe] 1, chloroplastic-like isoform X1 [K04564; EC 1.15.1.1]
- 104770686: superoxide dismutase [Fe] 3, chloroplastic [K04564; EC 1.15.1.1]
- 104781535: superoxide dismutase [Mn] 2, mitochondrial-like [K04564; EC 1.15.1.1]
- 104700720: superoxide dismutase [Cu-Zn] 2, chloroplastic [K04565; EC 1.15.1.1]
- 104739478: superoxide dismutase [Cu-Zn] 1 [K04565; EC 1.15.1.1]
- 104770136: superoxide dismutase [Cu-Zn] 3 [K04565; EC 1.15.1.1]
- 104786904: superoxide dismutase [Cu-Zn] 2, chloroplastic [K04565; EC 1.15.1.1]
- 104703461: peroxisome biogenesis protein 2 [K06664; EC 2.3.2.27, 2.3.2.36]
- 109125386: 3-ketoacyl-CoA thiolase 2, peroxisomal-like [K07513; EC 2.3.1.16]
- 104704442: (S)-2-hydroxy-acid oxidase [K11517; EC 1.1.3.15]
- 104713521: (S)-2-hydroxy-acid oxidase [K11517; EC 1.1.3.15]
- 104718487: (S)-2-hydroxy-acid oxidase [K11517; EC 1.1.3.15]
- 104723232: (S)-2-hydroxy-acid oxidase [K11517; EC 1.1.3.15]
- 104745685: (S)-2-hydroxy-acid oxidase [K11517; EC 1.1.3.15]
- 104745716: (S)-2-hydroxy-acid oxidase [K11517; EC 1.1.3.15]
- 104745717: (S)-2-hydroxy-acid oxidase [K11517; EC 1.1.3.15]
- 104745718: (S)-2-hydroxy-acid oxidase [K11517; EC 1.1.3.15]
- 104751735: (S)-2-hydroxy-acid oxidase [K11517; EC 1.1.3.15]
- 104765218: (S)-2-hydroxy-acid oxidase [K11517; EC 1.1.3.15]
- 104765256: (S)-2-hydroxy-acid oxidase [K11517; EC 1.1.3.15]
- 104765259: (S)-2-hydroxy-acid oxidase [K11517; EC 1.1.3.15]
- 104778927: (S)-2-hydroxy-acid oxidase [K11517; EC 1.1.3.15]
- 104779214: (S)-2-hydroxy-acid oxidase [K11517; EC 1.1.3.15]
- 104779225: (S)-2-hydroxy-acid oxidase [K11517; EC 1.1.3.15]
- 104792976: (S)-2-hydroxy-acid oxidase [K11517; EC 1.1.3.15]
- 104742388: peroxisome biogenesis protein 3-2 [K13336]
- 104746179: peroxisome biogenesis protein 3-1 [K13336]
- 104758164: peroxisome biogenesis protein 3-2 [K13336]
- 104765671: peroxisome biogenesis protein 3-1 isoform X1 [K13336]
- 104777786: peroxisome biogenesis protein 3-2-like [K13336]
- 104783096: peroxisome biogenesis protein 3-1 [K13336]
- 104787341: peroxisome biogenesis protein 19-1-like [K13337]
- 104708237: peroxisome biogenesis protein 1 isoform X1 [K13338; EC 3.6.4.-]
- 104734871: peroxisome biogenesis protein 1-like isoform X4 [K13338; EC 3.6.4.-]
- 104769060: peroxisome biogenesis protein 1-like isoform X1 [K13338; EC 3.6.4.-]
- 104738793: peroxisome biogenesis protein 6 [K13339; EC 3.6.4.-]
- 104754408: peroxisome biogenesis protein 6 [K13339; EC 3.6.4.-]
- 104778537: peroxisome biogenesis protein 6-like [K13339; EC 3.6.4.-]
- 104757249: peroxisome biogenesis protein 7 [K13341]
- 104770269: peroxisome biogenesis protein 7 [K13341]
- 104726179: peroxisome biogenesis protein 5-like [K13342]
- 104732989: peroxisome biogenesis protein 5-like isoform X1 [K13342]
- 104761686: peroxisome biogenesis protein 5 [K13342]
- 104726883: peroxisomal membrane protein PEX14 [K13343]
- 104740444: peroxisomal membrane protein PEX14 [K13343]
- 104762413: peroxisomal membrane protein PEX14-like [K13343]
- 104764481: peroxisomal membrane protein 13 [K13344]
- 104703164: peroxisome biogenesis factor 10-like [K13346; EC 2.3.2.27]
- 104714101: peroxisome biogenesis factor 10 [K13346; EC 2.3.2.27]
- 104716764: PXMP2/4 family protein 4-like [K13348]
- 104747343: protein SYM1-like [K13348]
- 104767844: protein SYM1-like [K13348]
- 104770348: protein sym-1 [K13348]
- 104782787: peroxisomal membrane protein 2-like [K13348]
- 104785089: peroxisomal membrane protein 2-like [K13348]
- 104789631: PXMP2/4 family protein 2 [K13348]
- 104793204: peroxisomal membrane protein 2-like [K13348]
- 104707047: peroxisomal adenine nucleotide carrier 2-like [K13354]
- 104710413: peroxisomal adenine nucleotide carrier 1 [K13354]
- 104736759: peroxisomal adenine nucleotide carrier 2 [K13354]
- 104744663: peroxisomal adenine nucleotide carrier 1 [K13354]
- 104764181: peroxisomal adenine nucleotide carrier 1-like [K13354]
- 104771208: peroxisomal adenine nucleotide carrier 2-like [K13354]
- 104784299: peroxisomal nicotinamide adenine dinucleotide carrier-like [K13354]
- 104785424: peroxisomal nicotinamide adenine dinucleotide carrier [K13354]
- 104792839: peroxisomal nicotinamide adenine dinucleotide carrier-like isoform X1 [K13354]
- 104716259: ABC transporter D family member 1 [K25819; EC 7.6.2.4]

This pathway is Peroxisome - Camelina sativa (false flax).
KEGG pathway csat04146
Class: Cellular Processes > Transport and catabolism
